PRPP biosynthesis I

Organism: Salvia hispanica
Source: Plant Reactome R-SHI-1119278

Inferred computationally, by protein orthology, from the curated rice pathway; names of forms and residue numbers follow that pathway's proteins.

Part of: Nucleotide metabolism

Steps:

(1) ribose-phosphate diphosphokinase
Inputs: ATP + R5P
Outputs: AMP + PRPP
Compartment: cytosol
Enzyme or catalyst: ribose phosphate diphosphokinase, ribose phosphate diphosphokinase activity (EC 2.7.6.1)
Where:
  R5P = D-ribofuranose 5-phosphate(2-)
  PRPP = 5-O-phosphonato-alpha-D-ribofuranosyl diphosphate(5-)
  ribose phosphate diphosphokinase = any of g37129, Homologues of phosphoribosyl transferase (LOC_OS02G03540.1)
  Homologues of phosphoribosyl transferase (LOC_OS02G03540.1) = any of g27256, g33703

Members (3): g27256, g33703, g37129